RNA polymerase - Candidatus Nanopelagicus limnae
KEGG pathway abam03020
Organism: Candidatus Nanopelagicus limnae (Prokaryotes > Bacteria > Actinomycetota > Nanopelagicus)
Derived from the reference map by orthology, which does not show that the pathway is active here.
Class: Genetic Information Processing > Transcription

Genes
rpoB (B1s21122_00775): DNA-directed RNA polymerase subunit beta [K03043; EC 2.7.7.6]
rpoC (B1s21122_00780): DNA-directed RNA polymerase subunit beta' [K03046; EC 2.7.7.6]
B1s21122_00955: DNA-directed RNA polymerase subunit alpha [K03040; EC 2.7.7.6]
B1s21122_03165: DNA-directed RNA polymerase subunit omega [K03060; EC 2.7.7.6]
